Phospholipid metabolism in Lebetimonas natsushimae

Class: Lipid metabolism. Proteins placed by automatic annotation (unreviewed entries).

Member: acyl phosphate:glycerol-3-phosphate acyltransferase (EC 2.3.1.275). Genes: plsY (LNAT_P0209, A0A292YC79)
  an acyl phosphate + sn-glycerol 3-phosphate = a 1-acyl-sn-glycero-3-phosphate + phosphate [RHEA:34075]
Member: phosphate acyltransferase (EC 2.3.1.274). Genes: plsX (LNAT_P0391, A0A292YC51)
  a fatty acyl-[ACP] + phosphate = an acyl phosphate + holo-[ACP] [RHEA:42292]
